AMP biosynthesis via de novo pathway in Peronospora effusa

Class: Purine metabolism. Proteins placed by automatic annotation (unreviewed entries).

Sub-pathway: AMP from IMP
Step 1 of 2: adenylosuccinate synthase (EC 6.3.4.4). Genes: DD238_007891 (A0A3M6V9M5)
  IMP + L-aspartate + GTP = N(6)-(1,2-dicarboxyethyl)-AMP + GDP + phosphate + 2 H(+) [RHEA:15753]
Step 2 of 2: adenylosuccinate lyase (EC 4.3.2.2). Genes: DD238_002189 (A0A3M6VDF4)
  N(6)-(1,2-dicarboxyethyl)-AMP = fumarate + AMP [RHEA:16853]
  (2S)-2-[5-amino-1-(5-phospho-beta-D-ribosyl)imidazole-4-carboxamido]succinate = 5-amino-1-(5-phospho-beta-D-ribosyl)imidazole-4-carboxamide + fumarate [RHEA:23920]
